Organism: Lotus japonicus
Source: MapMan bin assignment (PLAZA 5.0)

Genes assigned to this bin (2):
- Lj6g0013418
- Lj6g0025988

MapMan bin: RNA processing > messenger ribonucleoparticle (mRNP) export > TREX/THO mRNP trafficking complex > regulatory mRNA export factor (SDE5)
Identifier: 16.10.1.5
Parent bin: RNA processing > messenger ribonucleoparticle (mRNP) export > TREX/THO mRNP trafficking complex
